A KEGG organism pathway
Organism: Thermodesulfomicrobium sp. WS (Prokaryotes > Bacteria > Thermodesulfobacteriota > Thermodesulfomicrobium)
Projected from a reference pathway through KEGG orthologs, so not all of it need apply to this organism.

## Reaction sequence 1
1) Siroheme => 12,18-Didecarboxysiroheme. Siroheme <=> 12,18-Didecarboxysiroheme + 2 CO2 (R12000, EC 4.1.1.111). Catalysed by siroheme decarboxylase: TDMWS_04920, TDMWS_06420.
2) 12,18-Didecarboxysiroheme <=> Fe-coproporphyrin III (R12001). Catalysed by Fe-coproporphyrin III synthase: TDMWS_04950.
3) Fe-coproporphyrin III => Heme. Fe-coproporphyrin III + 2 S-Adenosyl-L-methionine <=> Heme + 2 CO2 + 2 5'-Deoxyadenosine + 2 L-Methionine (R12002, EC 1.3.98.6). Catalysed by AdoMet-dependent heme synthase: TDMWS_04930.

## Reaction sequence 2 (genes listed for only part of it)
1) Cob(II)yrinate a,c diamide => Adenosyl cobyrinate a,c diamide. 2 ATP + 2 Cob(II)yrinate a,c diamide + [Reduced NADPH---hemoprotein reductase] <=> 2 Triphosphate + 2 Adenosyl cobyrinate a,c diamide + [Oxidized NADPH---hemoprotein reductase] (R12184, EC 2.5.1.17). Catalysed by cob(I)alamin adenosyltransferase: cobO (TDMWS_16810).
2) Adenosyl cobyrinate a,c diamide => Adenosyl cobyrinate hexaamide. Adenosyl cobyrinate a,c diamide + 4 L-Glutamine + 4 ATP + 4 H2O <=> Adenosyl cobyrinate hexaamide + 4 L-Glutamate + 4 Orthophosphate + 4 ADP (R05225, EC 6.3.5.10). Catalysed by adenosylcobyric acid synthase: cobDQ (TDMWS_18150).
3) Adenosyl cobyrinate hexaamide => Adenosyl cobinamide. ATP + Adenosyl cobyrinate hexaamide + (R)-1-Aminopropan-2-ol <=> ADP + Orthophosphate + Adenosyl cobinamide (R07302, EC 6.3.1.10). Catalysed by adenosylcobinamide-phosphate synthase: TDMWS_08210.
4) Adenosyl cobinamide => Adenosyl cobinamide phosphate. Adenosyl cobinamide + ATP <=> Adenosyl cobinamide phosphate + ADP (R05221, EC 2.7.1.156). Catalysed by adenosylcobinamide kinase / adenosylcobinamide-phosphate guanylyltransferase: TDMWS_03350. Alternatively: Adenosyl cobinamide + GTP <=> Adenosyl cobinamide phosphate + GDP (R06558, EC 2.7.1.156). Catalysed by adenosylcobinamide kinase / adenosylcobinamide-phosphate guanylyltransferase: TDMWS_03350.
* Alternative to steps 3-4: Adenosyl cobyrinate hexaamide => Adenosyl cobinamide phosphate. Adenosyl cobyrinate hexaamide + D-1-Aminopropan-2-ol O-phosphate + ATP <=> Adenosyl cobinamide phosphate + ADP + Orthophosphate (R06529, EC 6.3.1.10). Catalysed by adenosylcobinamide-phosphate synthase: TDMWS_08210.
5) Adenosyl cobinamide phosphate => Adenosine-GDP-cobinamide. Adenosyl cobinamide phosphate + GTP <=> Adenosine-GDP-cobinamide + Diphosphate (R05222, EC 2.7.7.62). Catalysed by adenosylcobinamide kinase / adenosylcobinamide-phosphate guanylyltransferase: TDMWS_03350.
6) New starting compound: Dimethylbenzimidazole => N1-(5-Phospho-alpha-D-ribosyl)-5,6-dimethylbenzimidazole. Nicotinate D-ribonucleotide + Dimethylbenzimidazole <=> Nicotinate + N1-(5-Phospho-alpha-D-ribosyl)-5,6-dimethylbenzimidazole + H+ (R04148, EC 2.4.2.21). Catalysed by nicotinate-nucleotide--dimethylbenzimidazole phosphoribosyltransferase: cobT (TDMWS_07600).
7) N1-(5-Phospho-alpha-D-ribosyl)-5,6-dimethylbenzimidazole => alpha-Ribazole. Reaction R04594. No gene is listed for this step.
8) Adenosine-GDP-cobinamide + alpha-Ribazole => Cobamide coenzyme. Reaction R05223. No gene is listed for this step.

## Reaction sequence 3 (genes listed for only part of it)
1) Uroporphyrinogen III => Precorrin 2. 2 S-Adenosyl-L-methionine + Uroporphyrinogen III <=> 2 S-Adenosyl-L-homocysteine + Precorrin 2 (R03194, EC 2.1.1.107). Catalysed by uroporphyrinogen III methyltransferase / synthase: TDMWS_10310.
2) Precorrin 2 => Sirohydrochlorin. Precorrin 2 + NAD+ <=> Sirohydrochlorin + NADH + H+ (R03947, EC 1.3.1.76). Catalysed by precorrin-2 dehydrogenase: TDMWS_15150.
3) Sirohydrochlorin => Cobalt-sirohydrochlorin. Sirohydrochlorin + Cobalt ion <=> Cobalt-sirohydrochlorin + 2 H+ (R05807, EC 4.99.1.3). Catalysed by sirohydrochlorin cobaltochelatase: cbiKp (TDMWS_11660); sirohydrochlorin cobaltochelatase: TDMWS_21280.
4) Cobalt-sirohydrochlorin => Cobalt-factor III. Cobalt-sirohydrochlorin + S-Adenosyl-L-methionine <=> Cobalt-factor III + S-Adenosyl-L-homocysteine (R05808, EC 2.1.1.151). Catalysed by precorrin-2/cobalt-factor-2 C20-methyltransferase: cobI (TDMWS_11620).
5) Cobalt-factor III => Cobalt-precorrin 4. S-Adenosyl-L-methionine + Cobalt-factor III + Reduced acceptor <=> S-Adenosyl-L-homocysteine + Cobalt-precorrin 4 + Acceptor (R11580, EC 2.1.1.272). Catalysed by precorrin-3B C17-methyltransferase / cobalt-factor III methyltransferase: cobJ (TDMWS_11730).
6) Cobalt-precorrin 4 => Cobalt-precorrin 5A. Reaction R05810. No gene is listed for this step.
7) Cobalt-precorrin 5A => Cobalt-precorrin 5B. Reaction R07772. No gene is listed for this step.
8) Cobalt-precorrin 5B => Cobalt-precorrin 6. Cobalt-precorrin 5B + S-Adenosyl-L-methionine <=> Cobalt-precorrin 6 + S-Adenosyl-L-homocysteine (R07773, EC 2.1.1.195). Catalysed by cobalt-precorrin-5B (C1)-methyltransferase: cbiD (TDMWS_11760).
9) Cobalt-precorrin 6 => Cobalt-dihydro-precorrin 6. Reaction R05812. No gene is listed for this step.
10) Cobalt-dihydro-precorrin 6 => Cobalt-precorrin 7. Reaction R07774. No gene is listed for this step.
11) Cobalt-precorrin 7 => Cobalt-precorrin 8. Reaction R07775. No gene is listed for this step.
12) Cobalt-precorrin 8 <=> Cobyrinate (R05814, EC 5.4.99.60). Catalysed by precorrin-8X/cobalt-precorrin-8 methylmutase: cobH (TDMWS_16980).
13) Cobyrinate => Cob(II)yrinate a,c diamide. Cobyrinate + 2 L-Glutamine + 2 ATP + 2 H2O <=> Cob(II)yrinate a,c diamide + 2 L-Glutamate + 2 ADP + 2 Orthophosphate (R05815, EC 6.3.5.11). Catalysed by cobyrinic acid a,c-diamide synthase: cobB-1 (TDMWS_09270), TDMWS_11610.

## Reaction sequence 4 (genes listed for only part of it)
1) L-Glutamyl-tRNA(Glu) => (S)-4-Amino-5-oxopentanoate. L-Glutamyl-tRNA(Glu) + NADPH + H+ <=> (S)-4-Amino-5-oxopentanoate + tRNA(Glu) + NADP+ (R04109, EC 1.2.1.70). Catalysed by glutamyl-tRNA reductase: hemA (TDMWS_15170).
2) (S)-4-Amino-5-oxopentanoate => 5-Aminolevulinate. 5-Aminolevulinate <=> (S)-4-Amino-5-oxopentanoate (R02272, EC 5.4.3.8). Catalysed by glutamate-1-semialdehyde 2,1-aminomutase: hemL (TDMWS_06410).
3) 5-Aminolevulinate => Porphobilinogen. 2 5-Aminolevulinate <=> Porphobilinogen + 2 H2O (R00036, EC 4.2.1.24). Catalysed by porphobilinogen synthase: hemB (TDMWS_04940).
4) Porphobilinogen => Hydroxymethylbilane. 4 Porphobilinogen + H2O <=> Hydroxymethylbilane + 4 Ammonia (R00084, EC 2.5.1.61). Catalysed by hydroxymethylbilane synthase: hemC (TDMWS_07540).
5) Hydroxymethylbilane => Uroporphyrinogen III. Hydroxymethylbilane <=> Uroporphyrinogen III + H2O (R03165, EC 4.2.1.75). Catalysed by uroporphyrinogen III methyltransferase / synthase: TDMWS_10310.
6) Uroporphyrinogen III => Precorrin 2. Reaction R03194 (TDMWS_10310), as in step 1 of reaction sequence 3.
7) Precorrin 2 => Sirohydrochlorin. Reaction R03947 (TDMWS_15150), as in step 2 of reaction sequence 3.
8) Sirohydrochlorin => Siroheme. Reaction R02864. No gene is listed for this step.

## Further reactions
* Precorrin 2 => Precorrin 3A. S-Adenosyl-L-methionine + Precorrin 2 <=> S-Adenosyl-L-homocysteine + Precorrin 3A + H+ (R03948, EC 2.1.1.130). Catalysed by precorrin-2/cobalt-factor-2 C20-methyltransferase: cobI.
* Precorrin 3B => Precorrin 4. S-Adenosyl-L-methionine + Precorrin 3B <=> S-Adenosyl-L-homocysteine + Precorrin 4 (R05180, EC 2.1.1.131). Catalysed by precorrin-3B C17-methyltransferase / cobalt-factor III methyltransferase: cobJ.
* Precorrin 8X <=> Hydrogenobyrinate (R05177, EC 5.4.99.61). Catalysed by precorrin-8X/cobalt-precorrin-8 methylmutase: cobH.
* Hydrogenobyrinate => Hydrogenobyrinate a,c diamide. Hydrogenobyrinate + 2 L-Glutamine + 2 ATP + 2 H2O <=> Hydrogenobyrinate a,c diamide + 2 Orthophosphate + 2 L-Glutamate + 2 ADP (R05224, EC 6.3.5.9). Catalysed by cobyrinic acid a,c-diamide synthase: cobB-1, TDMWS_11610.
* L-Glutamate => L-Glutamyl-tRNA(Glu). tRNA(Glu) + L-Glutamate + ATP <=> L-Glutamyl-tRNA(Glu) + Diphosphate + AMP (R05578, EC 6.1.1.17). Catalysed by glutamyl-tRNA synthetase: gluQ (TDMWS_15140), gltX (TDMWS_19580).
* Cob(I)yrinate a,c diamide => Adenosyl cobyrinate a,c diamide. Cob(I)yrinate a,c diamide + ATP <=> Adenosyl cobyrinate a,c diamide + Triphosphate (R05220, EC 2.5.1.17). Catalysed by cob(I)alamin adenosyltransferase: cobO.
* Fe2+ => Fe3+. Oxygen + 4 Fe2+ + 4 H+ <=> 4 Fe3+ + 2 H2O (R00078, EC 1.16.3.1). Catalysed by bacterioferritin: bfr (TDMWS_19610).
* Cob(I)alamin => Cobamide coenzyme. ATP + Cob(I)alamin <=> Triphosphate + Cobamide coenzyme (R01492, EC 2.5.1.17). Catalysed by cob(I)alamin adenosyltransferase: cobO.
* Cobinamide => Adenosyl cobinamide. ATP + Cobinamide <=> Triphosphate + Adenosyl cobinamide (R07268, EC 2.5.1.17). Catalysed by cob(I)alamin adenosyltransferase: cobO.

Name of this pathway: Porphyrin metabolism - Thermodesulfomicrobium sp. WS
KEGG pathway thew00860
Class: Metabolism > Metabolism of cofactors and vitamins

Porphyrins are a group of chemical compounds with the backbone ring structure consisting of four linked pyrrole units. Metal complexes of porphyrins, as well as those of corrinoids with the one-carbon shorter ring structure, play important biological roles. They include iron-containing heme, magnesium-containing chlorophyll, nickel-containing coenzyme F430 and cobalt-containing cobamide (such as vitamin B12 coenzyme) as shown in this map.

## Modules complete in this genome
* Heme biosynthesis, archaea, siroheme => heme (M00847)
